Heparin biosynthesis in Pteropus vampyrus

Class: Glycan metabolism. Proteins placed by automatic annotation (unreviewed entries).

Member: heparosan-N-sulfate-glucuronate 5-epimerase (EC 5.1.3.17). Genes: GLCE (A0A6P3RMI3)
  [heparosan-N-sulfate](n) = [heparan-N-sulfate](n) [RHEA:20197]
Member: [heparan sulfate]-glucosamine N-sulfotransferase (EC 2.8.2.8). Genes: NDST1 (A0A6P3QT73)
  alpha-D-glucosaminyl-[heparan sulfate](n) + 3'-phosphoadenylyl sulfate = N-sulfo-alpha-D-glucosaminyl-[heparan sulfate](n) + adenosine 3',5'-bisphosphate + 2 H(+) [RHEA:21980]
Other members. Genes: NDST2 (A0A6P3PW93), LOC105299172 (A0A6P3R6M7)
